A KEGG organism pathway
Organism: Helicobacter typhlonius (Prokaryotes > Bacteria > Campylobacterota > Helicobacter)
Genes are placed on KEGG's reference pathway by orthology. The organism may not use every step.

[Reaction sequence 1]
1) Phosphatidate => CDP-diacylglycerol. CTP + Phosphatidate <=> Diphosphate + CDP-diacylglycerol (R01799, EC 2.7.7.41). Catalysed by phosphatidate cytidylyltransferase: BN2458_PEG0581.
2) CDP-diacylglycerol => Phosphatidylserine. CDP-diacylglycerol + L-Serine <=> CMP + Phosphatidylserine (R01800, EC 2.7.8.8). Catalysed by CDP-diacylglycerol---serine O-phosphatidyltransferase: BN2458_PEG0302.
3) Phosphatidylserine => Phosphatidylethanolamine. Phosphatidylserine <=> Phosphatidylethanolamine + CO2 (R02055, EC 4.1.1.65). Catalysed by phosphatidylserine decarboxylase: BN2458_PEG0301, BN2458_PEG1042.

[Further reactions]
- 1,2-Diacyl-sn-glycerol => Phosphatidate. ATP + 1,2-Diacyl-sn-glycerol <=> ADP + Phosphatidate (R02240, EC 2.7.1.107). Catalysed by diacylglycerol kinase (ATP): BN2458_PEG0785.
- Phosphatidylcholine => 1-Acyl-sn-glycero-3-phosphocholine. Phosphatidylcholine + H2O <=> 1-Acyl-sn-glycero-3-phosphocholine + Fatty acid (R01315, EC 3.1.1.4). Catalysed by phospholipase A1/A2: Phospholipase A1 precursor (BN2458_PEG0313).
- Phosphatidylcholine => 2-Acyl-sn-glycero-3-phosphocholine. Phosphatidylcholine + H2O <=> 2-Acyl-sn-glycero-3-phosphocholine + Fatty acid (R01316, EC 3.1.1.32). Catalysed by phospholipase A1/A2: Phospholipase A1 precursor.
- sn-Glycerol 3-phosphate <=> Glycerone phosphate. sn-Glycerol 3-phosphate + NAD+ <=> Glycerone phosphate + NADH + H+ (R00842, EC 1.1.1.94). Catalysed by glycerol-3-phosphate dehydrogenase (NAD(P)+): BN2458_PEG0352.
- 1-Acyl-sn-glycerol 3-phosphate => Phosphatidate. Phosphatidate + CoA <=> 1-Acyl-sn-glycerol 3-phosphate + Acyl-CoA (R02241, EC 2.3.1.51). Catalysed by 1-acyl-sn-glycerol-3-phosphate acyltransferase: BN2458_PEG0837.
- sn-Glycerol 3-phosphate <=> Glycerone phosphate. sn-Glycerol 3-phosphate + NADP+ <=> Glycerone phosphate + NADPH + H+ (R00844, EC 1.1.1.94). Catalysed by glycerol-3-phosphate dehydrogenase (NAD(P)+): BN2458_PEG0352.
- sn-Glycerol 3-phosphate => CDP-glycerol. CTP + sn-Glycerol 3-phosphate <=> Diphosphate + CDP-glycerol (R00856, EC 2.7.7.39). Catalysed by glycerol-3-phosphate cytidylyltransferase: BN2458_PEG1755.
- sn-Glycerol 3-phosphate => 1-Acyl-sn-glycerol 3-phosphate. Acyl phosphate + sn-Glycerol 3-phosphate <=> 1-Acyl-sn-glycerol 3-phosphate + Orthophosphate (R12241, EC 2.3.1.275). Catalysed by acyl phosphate:glycerol-3-phosphate acyltransferase: BN2458_PEG0283.
- Phosphatidylserine => 2-Acyl-sn-glycero-3-phosphoserine. Phosphatidylserine + H2O <=> 2-Acyl-sn-glycero-3-phosphoserine + Fatty acid (R04034, EC 3.1.1.32). Catalysed by phospholipase A1/A2: Phospholipase A1 precursor.
- Phosphatidylethanolamine => 1-Acyl-sn-glycero-3-phosphoethanolamine. Phosphatidylethanolamine + H2O <=> 1-Acyl-sn-glycero-3-phosphoethanolamine + Fatty acid (R02053, EC 3.1.1.4). Catalysed by phospholipase A1/A2: Phospholipase A1 precursor.
- Phosphatidylethanolamine => 2-Acyl-sn-glycero-3-phosphoethanolamine. Phosphatidylethanolamine + H2O <=> 2-Acyl-sn-glycero-3-phosphoethanolamine + Fatty acid (R02054, EC 3.1.1.32). Catalysed by phospholipase A1/A2: Phospholipase A1 precursor.
- 2-Acyl-sn-glycero-3-phosphoethanolamine => Phosphatidylethanolamine. Acyl-[acyl-carrier protein] + 2-Acyl-sn-glycero-3-phosphoethanolamine <=> Acyl-carrier protein + Phosphatidylethanolamine (R04864, EC 2.3.1.40). Catalysed by acyl-[acyl-carrier-protein]-phospholipid O-acyltransferase / long-chain-fatty-acid--[acyl-carrier-protein] ligase: BN2458_PEG1431.
- CDP-diacylglycerol => Phosphatidylglycerophosphate. CDP-diacylglycerol + sn-Glycerol 3-phosphate <=> CMP + Phosphatidylglycerophosphate (R01801, EC 2.7.8.5). Catalysed by CDP-diacylglycerol---glycerol-3-phosphate 3-phosphatidyltransferase: BN2458_PEG0782.
- Phosphatidylglycerophosphate => Phosphatidylglycerol. Phosphatidylglycerophosphate + H2O <=> Phosphatidylglycerol + Orthophosphate (R02029, EC 3.1.3.27). Catalysed by phosphatidylglycerophosphatase A: BN2458_PEG0502.
- Phosphatidylglycerol => Cardiolipin. Phosphatidylglycerol + Phosphatidylethanolamine <=> Cardiolipin + Ethanolamine (R11062, EC 2.7.8.-). Catalysed by cardiolipin synthase C: BN2458_PEG1911.

The pathway described above: Glycerophospholipid metabolism - Helicobacter typhlonius
KEGG pathway hty00564
Class: Metabolism > Lipid metabolism

[Modules complete in this genome]
- Phosphatidylethanolamine (PE) biosynthesis, PA => PS => PE (M00093)
